# Lipid metabolism > lipid degradation > fatty acid degradation > core beta-oxidation > acyl CoA oxidase (ACX)

Organism: Medicago truncatula
Source: MapMan bin assignment (PLAZA 5.0)

Genes assigned to this bin (3):
- Medtr4g079290
- Medtr7g068850
- Medtr8g090375

Identifier: 5.7.3.2.1
Parent bin: Lipid metabolism > lipid degradation > fatty acid degradation > core beta-oxidation
